Organism: Jiangella rhizosphaerae. Proteins placed by automatic annotation (unreviewed entries).

Member: UDP-glucose--hexose-1-phosphate uridylyltransferase (EC 2.7.7.12). Genes: galT (DY240_13465, A0A418KQG7)
  alpha-D-galactose 1-phosphate + UDP-alpha-D-glucose = alpha-D-glucose 1-phosphate + UDP-alpha-D-galactose [RHEA:13989]
Member: UDP-glucose 4-epimerase (EC 5.1.3.2). Genes: galE (DY240_13470, A0A418KQV1)
  UDP-alpha-D-glucose = UDP-alpha-D-galactose [RHEA:22168]

Pathway: galactose metabolism (carbohydrate metabolism) in Jiangella rhizosphaerae.
